Prephenate biosynthesis in Acaromyces ingoldii

Class: Metabolic intermediate biosynthesis. Proteins placed by automatic annotation (unreviewed entries).

Sub-pathway: prephenate from chorismate
Step 1 of 1: chorismate mutase (EC 5.4.99.5). Genes: FA10DRAFT_231286 (A0A316YHR0)
  chorismate = prephenate [RHEA:13897]
